Organism: Propioniciclava sinopodophylli. Proteins placed by automatic annotation (unreviewed entries).

Sub-pathway: CO(2) and NH(3) from urea (urease route)
Step 1 of 1: urease (EC 3.5.1.5). Genes: ureC (ET989_13020, A0A4Q9KB39), ureB (ET989_13025, A0A4Q9KBE1), ureA (ET989_13030, A0A4Q9KBW7)
  urea + 2 H2O + H(+) = hydrogencarbonate + 2 NH4(+) [RHEA:20557]

Pathway: urea degradation (nitrogen metabolism) in Propioniciclava sinopodophylli.
